Organism: Derxia gummosa DSM 723. Proteins placed by automatic annotation (unreviewed entries).

Other members. Genes: nirB (A0A8B6X7A3)

Pathway: nitrate reduction (assimilation) (nitrogen metabolism) in Derxia gummosa DSM 723.
